A KEGG organism pathway
Organism: Actinoalloteichus fjordicus (Prokaryotes > Bacteria > Actinomycetota > Actinoalloteichus)
Projected from a reference pathway through KEGG orthologs, so not all of it need apply to this organism.

Interactions and regulation (reference wiring, genes placed by orthology)
UA74_19330 [penP] inhibits beta-Lactam antibiotics.
beta-Lactam antibiotics inhibits UA74_09615 [ftsI].

Genes
UA74_01375: beta-glucosidase-like glycosyl hydrolase [K01207; EC 3.2.1.52]
UA74_01990: beta-glucosidase-like glycosyl hydrolase [K01207; EC 3.2.1.52]
UA74_19330: beta-lactamase class A [K17836; EC 3.5.2.6]
UA74_09615: cell division protein FtsI/penicillin-binding protein 2 [K03587; EC 3.4.16.4]

The pathway described above: beta-Lactam resistance - Actinoalloteichus fjordicus
KEGG pathway acad01501
Class: Human Diseases > Drug resistance: antimicrobial

The beta-lactam antibiotics are the most widely used group of antibiotics, which exert their effect by interfering with the structural crosslinking of peptidoglycans in bacterial cell walls. Over the past decades, a rapid increase in the number of beta-lactam-resistant clinical isolates is observed. Bacterial resistance to beta-lactam antibiotics can be achieved by any of the following strategies: producing inactivating enzymes called beta-lactamases, altering the beta-lactam targets of penicillin-binding proteins (PBPs), reducing transport of beta-lactams into the periplasmic space via changes in porins, and using the mechanisms for exclusion of beta-lactams by way of efflux pumps. Resistance may result from intrinsic properties of organisms, through gene mutations, and through plasmid- and transposon-specified genes.
